Peptidoglycan biosynthesis - Brevundimonas fontaquae
KEGG pathway bfq00550
Organism: Brevundimonas fontaquae (Prokaryotes > Bacteria > Alphaproteobacteria > Brevundimonas)
Genes are placed on KEGG's reference pathway by orthology. The organism may not use every step.
Only part of this genome's gene assignments is listed here.
Class: Metabolism > Glycan biosynthesis and metabolism

Reactions
- UDP-N-acetyl-alpha-D-glucosamine => UDP-N-acetyl-3-(1-carboxyvinyl)-D-glucosamine. Phosphoenolpyruvate + UDP-N-acetyl-alpha-D-glucosamine <=> UDP-N-acetyl-3-(1-carboxyvinyl)-D-glucosamine + Orthophosphate (R00660, EC 2.5.1.7). Catalysed by UDP-N-acetylglucosamine 1-carboxyvinyltransferase: murA (JX001_12185).
- UDP-N-acetyl-3-(1-carboxyvinyl)-D-glucosamine => UDP-N-acetylmuramate. UDP-N-acetylmuramate + NAD+ <=> UDP-N-acetyl-3-(1-carboxyvinyl)-D-glucosamine + NADH + H+ (R03191, EC 1.3.1.98). Catalysed by UDP-N-acetylmuramate dehydrogenase: murB (JX001_06645).
- UDP-N-acetylmuramoyl-L-alanine => UDP-N-acetylmuramoyl-L-alanyl-D-glutamate. ATP + UDP-N-acetylmuramoyl-L-alanine + D-Glutamate <=> ADP + Orthophosphate + UDP-N-acetylmuramoyl-L-alanyl-D-glutamate (R02783, EC 6.3.2.9). Catalysed by UDP-N-acetylmuramoylalanine--D-glutamate ligase: murD (JX001_06560).
- UDP-N-acetylmuramoyl-L-alanyl-gamma-D-glutamyl-L-lysine + D-Alanyl-D-alanine => UDPMurNAc(oyl-L-Ala-D-gamma-Glu-L-Lys-D-Ala-D-Ala). ATP + UDP-N-acetylmuramoyl-L-alanyl-gamma-D-glutamyl-L-lysine + D-Alanyl-D-alanine <=> ADP + Orthophosphate + UDPMurNAc(oyl-L-Ala-D-gamma-Glu-L-Lys-D-Ala-D-Ala) (R04573, EC 6.3.2.10). Catalysed by UDP-N-acetylmuramoyl-tripeptide--D-alanyl-D-alanine ligase: murF (JX001_06550).
- MurAc(oyl-L-Ala-D-gamma-Glu-L-Lys-D-Ala-D-Ala)-diphospho-undecaprenol => Undecaprenyl-diphospho-N-acetylmuramoyl-(N-acetylglucosamine)-L-alanyl-gamma-D-glutamyl-L-lysyl-D-alanyl-D-alanine. MurAc(oyl-L-Ala-D-gamma-Glu-L-Lys-D-Ala-D-Ala)-diphospho-undecaprenol + UDP-N-acetyl-alpha-D-glucosamine <=> Undecaprenyl-diphospho-N-acetylmuramoyl-(N-acetylglucosamine)-L-alanyl-gamma-D-glutamyl-L-lysyl-D-alanyl-D-alanine + UDP (R05662, EC 2.4.1.227). Catalysed by UDP-N-acetylglucosamine--N-acetylmuramyl-(pentapeptide) pyrophosphoryl-undecaprenol N-acetylglucosamine transferase: murG (JX001_06570).
- UDP-N-acetylmuramoyl-L-alanyl-D-glutamate => UDP-N-acetylmuramoyl-L-alanyl-gamma-D-glutamyl-meso-2,6-diaminopimelate. ATP + UDP-N-acetylmuramoyl-L-alanyl-D-glutamate + meso-2,6-Diaminoheptanedioate <=> ADP + Orthophosphate + UDP-N-acetylmuramoyl-L-alanyl-gamma-D-glutamyl-meso-2,6-diaminopimelate (R02788, EC 6.3.2.13). Catalysed by UDP-N-acetylmuramoyl-L-alanyl-D-glutamate--2,6-diaminopimelate ligase: JX001_06545.
- UDP-N-acetylmuramoyl-L-alanyl-gamma-D-glutamyl-meso-2,6-diaminopimelate + D-Alanyl-D-alanine => UDP-N-acetylmuramoyl-L-alanyl-D-glutamyl-6-carboxy-L-lysyl-D-alanyl-D-alanine. ATP + UDP-N-acetylmuramoyl-L-alanyl-gamma-D-glutamyl-meso-2,6-diaminopimelate + D-Alanyl-D-alanine <=> ADP + Orthophosphate + UDP-N-acetylmuramoyl-L-alanyl-D-glutamyl-6-carboxy-L-lysyl-D-alanyl-D-alanine (R04617, EC 6.3.2.10). Catalysed by UDP-N-acetylmuramoyl-tripeptide--D-alanyl-D-alanine ligase: murF.
- Undecaprenyl-diphospho-N-acetylmuramoyl-L-alanyl-D-glutamyl-meso-2,6-diaminopimeloyl-D-alanyl-D-alanine => Undecaprenyl-diphospho-N-acetylmuramoyl-(N-acetylglucosamine)-L-alanyl-D-glutamyl-meso-2,6-diaminopimeloyl-D-alanyl-D-alanine. Undecaprenyl-diphospho-N-acetylmuramoyl-L-alanyl-D-glutamyl-meso-2,6-diaminopimeloyl-D-alanyl-D-alanine + UDP-N-acetyl-alpha-D-glucosamine <=> Undecaprenyl-diphospho-N-acetylmuramoyl-(N-acetylglucosamine)-L-alanyl-D-glutamyl-meso-2,6-diaminopimeloyl-D-alanyl-D-alanine + UDP (R05032, EC 2.4.1.227). Catalysed by UDP-N-acetylglucosamine--N-acetylmuramyl-(pentapeptide) pyrophosphoryl-undecaprenol N-acetylglucosamine transferase: murG.
- UDP-N-acetyl-3-(1-carboxyvinyl)-D-glucosamine => UDP-N-acetylmuramate. UDP-N-acetylmuramate + NADP+ <=> UDP-N-acetyl-3-(1-carboxyvinyl)-D-glucosamine + NADPH + H+ (R03192, EC 1.3.1.98). Catalysed by UDP-N-acetylmuramate dehydrogenase: murB.
- trans,trans-Farnesyl diphosphate => di-trans,poly-cis-Undecaprenyl diphosphate. trans,trans-Farnesyl diphosphate + 8 Isopentenyl diphosphate <=> di-trans,poly-cis-Undecaprenyl diphosphate + 8 Diphosphate (R06447, EC 2.5.1.31). Catalysed by undecaprenyl diphosphate synthase: uppS (JX001_09765).
- di-trans,poly-cis-Undecaprenyl diphosphate => di-trans,poly-cis-Undecaprenyl phosphate. di-trans,poly-cis-Undecaprenyl diphosphate + H2O <=> di-trans,poly-cis-Undecaprenyl phosphate + Orthophosphate (R05627, EC 3.6.1.27). Catalysed by undecaprenyl-diphosphatase: JX001_04465.

Other genes on the map
- mtgA (JX001_02255): peptidoglycan glycosyltransferase [K03814; EC 2.4.99.28]
- JX001_09425: penicillin-binding protein 1A [K05366; EC 2.4.99.28, 3.4.16.4]
- mrdA (JX001_10935): penicillin-binding protein 2 [K05515; EC 3.4.16.4]
- rodA (JX001_10930): peptidoglycan glycosyltransferase [K05837; EC 2.4.99.28]
